UMP biosynthesis via salvage pathway in Microbacterium bovistercoris

Class: Pyrimidine metabolism. Proteins placed by automatic annotation (unreviewed entries).

Sub-pathway: UMP from uracil
Step 1 of 1: uracil phosphoribosyltransferase (EC 2.4.2.9). Genes: upp (DY023_11905, A0A371NRY0)
  UMP + diphosphate = 5-phospho-alpha-D-ribose 1-diphosphate + uracil [RHEA:13017]
